# NDUFAF7
Organism: Homo sapiens

Predicted complexes listed under this subunit:
ARL13A, NDUFAF7 [hu.MAP3]
ALX3, PRRX1, NDUFAF7 [hu.MAP3]